L-alanine degradation via transaminase pathway in Trichinella nelsoni

Class: Amino-acid degradation. Proteins placed by automatic annotation (unreviewed entries).

Sub-pathway: pyruvate from L-alanine
Step 1 of 1: alanine transaminase (EC 2.6.1.2). Genes: GGAT2 (T07_12716, A0A0V0RDD5), gpt2 (T07_6031, A0A0V0S9N7)
  L-alanine + 2-oxoglutarate = pyruvate + L-glutamate [RHEA:19453]
